Histidine biosynthesis in Plantibacter sp. PA-3-X8

Genome GCF_003856975.1 (Actinomycetota); 10 of 11 orthologous groups present.

- PrsA, Phosphoribosylpyrophosphate synthetase (COG0462; EC 2.7.6.1): EAO79_RS10610 (WP_079705464.1, 325 aa)
  D-ribose 5-phosphate + ATP = 5-phospho-alpha-D-ribose 1-diphosphate + AMP + H(+)
- HisG, ATP phosphoribosyltransferase (COG0040; EC 2.4.2.17): EAO79_RS13950 (WP_124769349.1, 279 aa)
  1-(5-phospho-beta-D-ribosyl)-ATP + diphosphate = 5-phospho-alpha-D-ribose 1-diphosphate + ATP
- HisI2, Phosphoribosyl-ATP pyrophosphohydrolase (COG0140; EC 3.6.1.31): EAO79_RS13945 (WP_064293847.1, 87 aa)
  1-(5-phospho-beta-D-ribosyl)-ATP + H2O = 1-(5-phospho-beta-D-ribosyl)-5'-AMP + diphosphate + H(+)
- HisI1, Phosphoribosyl-AMP cyclohydrolase (COG0139; EC 3.5.4.19): EAO79_RS13960 (WP_079705938.1, 129 aa)
  1-(5-phospho-beta-D-ribosyl)-5'-AMP + H2O = 1-(5-phospho-beta-D-ribosyl)-5-[(5-phospho-beta-D-ribosylamino)methylideneamino]imidazole-4-carboxamide
- HisA, Phosphoribosylformimino-5-aminoimidazole carboxamide ribonucleotide (ProFAR) isomerase (COG0106; EC 5.3.1.16): EAO79_RS15335 (WP_079707068.1, 248 aa)
  1-(5-phospho-beta-D-ribosyl)-5-[(5-phospho-beta-D-ribosylamino)methylideneamino]imidazole-4-carboxamide = 5-[(5-phospho-1-deoxy-D-ribulos-1-ylimino)methylamino]-1-(5-phospho-beta-D-ribosyl)imidazole-4-carboxamide
- HisF, Imidazole glycerol-phosphate, synthase subunit (COG0107; EC 4.3.2.10): EAO79_RS13955 (WP_124769350.1, 254 aa)
  5-[(5-phospho-1-deoxy-D-ribulos-1-ylimino)methylamino]-1-(5-phospho-beta-D-ribosyl)imidazole-4-carboxamide + L-glutamine = D-erythro-1-(imidazol-4-yl)glycerol 3-phosphate + 5-amino-1-(5-phospho-beta-D-ribosyl)imidazole-4-carboxamide + L-glutamate + H(+)
- HisH, Imidazole glycerol-phosphate synthase, glutamine amidotransferase subunit (COG0118; EC 4.3.2.10): EAO79_RS15340 (WP_124769500.1, 211 aa)
  5-[(5-phospho-1-deoxy-D-ribulos-1-ylimino)methylamino]-1-(5-phospho-beta-D-ribosyl)imidazole-4-carboxamide + L-glutamine = D-erythro-1-(imidazol-4-yl)glycerol 3-phosphate + 5-amino-1-(5-phospho-beta-D-ribosyl)imidazole-4-carboxamide + L-glutamate + H(+)
- HisB2, Imidazole glycerol-phosphate dehydratase (COG0131; EC 4.2.1.19): EAO79_RS15345 (WP_079707070.1, 202 aa)
  D-erythro-1-(imidazol-4-yl)glycerol 3-phosphate = 3-(imidazol-4-yl)-2-oxopropyl phosphate + H2O
- HIS2, Histidinol phosphatase, PHP family (COG1387; EC 3.1.3.15): EAO79_RS12970 (WP_124769229.1, 579 aa)
  L-histidinol phosphate + H2O = L-histidinol + phosphate
- HisD, Histidinol dehydrogenase (COG0141; EC 1.1.1.23): EAO79_RS05845 (WP_124768331.1, 438 aa), EAO79_RS14500 (WP_124769395.1, 456 aa)
  L-histidinol + 2 NAD(+) + H2O = L-histidine + 2 NADH + 3 H(+)
Not found in this genome: HisB1/GmhB (COG0241)
